MapMan bin: Coenzyme metabolism > iron-sulfur cluster assembly machinery > plastid-to-cytosol iron-sulfur cluster transfer
Species: Zoysia japonica ssp. nagirizaki
Database: MapMan bin assignment (PLAZA 5.0)
Identifier: 7.11.4
Parent bin: Coenzyme metabolism > iron-sulfur cluster assembly machinery
Child terms with annotated genes: Coenzyme metabolism > iron-sulfur cluster assembly machinery > plastid-to-cytosol iron-sulfur cluster transfer > transfer factor (NEET) (1)

Coenzyme metabolism > iron-sulfur cluster assembly machinery > plastid-to-cytosol iron-sulfur cluster transfer > transfer factor (NEET) (1):
Zjn_sc00001.1.g10625.1.br
